Sterol Biosynthesis in Flaviramulus ichthyoenteri Th78
Subsystem of EMBL GEMs Flaviramulus ichthyoenteri Th78, a genome-scale metabolic model of Flaviramulus ichthyoenteri Th78. It holds 3 reactions and 1 gene.
The model file names no subsystems; reactions are grouped by the subsystem or pathway that their identifiers have in BiGG, VMH, KEGG or MetaCyc, so a group may be only a fragment of its pathway.

1. Mevalonate kinase  atp, EC 2.7.1.36
   ATP + R Mevalonate -> ADP + H+ + R 5 Phosphomevalonate  (cytosol)

2. Phosphomevalonate kinase, EC 2.7.4.2
   ATP + R 5 Phosphomevalonate -> ADP + R 5 Diphosphomevalonate  (cytosol)

3. Diphosphomevalonate decarboxylase, EC 4.1.1.33
   ATP + R 5 Diphosphomevalonate -> ADP + CO2 + Isopentenyl diphosphate + Phosphate  (cytosol)
   Genes: WP_034041667.1